Organism: Balneicella halophila. Proteins placed by automatic annotation (unreviewed entries).

Sub-pathway: sulfite from sulfate
Step 2 of 3: adenylyl-sulfate kinase (EC 2.7.1.25). Genes: cysC (C7377_1184, A0A7L4UP07)
  adenosine 5'-phosphosulfate + ATP = 3'-phosphoadenylyl sulfate + ADP + H(+) [RHEA:24152]

Pathway: hydrogen sulfide biosynthesis (sulfur metabolism) in Balneicella halophila.
